L-serine biosynthesis in Muribacter muris

Class: Amino-acid biosynthesis. Proteins placed by automatic annotation (unreviewed entries).

Sub-pathway: L-serine from 3-phospho-D-glycerate
Step 1 of 3: phosphoglycerate dehydrogenase (EC 1.1.1.95); 2-oxoglutarate reductase (EC 1.1.1.399). Genes: RO21_07830 (A0A0J5P4D9)
  (2R)-3-phosphoglycerate + NAD(+) = 3-phosphooxypyruvate + NADH + H(+) [RHEA:12641]
  (R)-2-hydroxyglutarate + NAD(+) = 2-oxoglutarate + NADH + H(+) [RHEA:49612]
Step 2 of 3: phosphoserine transaminase (EC 2.6.1.52). Genes: serC (RO21_04190, A0A0J5S4K7)
  O-phospho-L-serine + 2-oxoglutarate = 3-phosphooxypyruvate + L-glutamate [RHEA:14329]
  4-(phosphooxy)-L-threonine + 2-oxoglutarate = (R)-3-hydroxy-2-oxo-4-phosphooxybutanoate + L-glutamate [RHEA:16573]
Step 3 of 3: phosphoserine phosphatase (EC 3.1.3.3). Genes: RO21_01610 (A0A0J5P7X1)
  O-phospho-L-serine + H2O = L-serine + phosphate [RHEA:21208]
  O-phospho-D-serine + H2O = D-serine + phosphate [RHEA:24873]
